Pathway: Selenocompound metabolism - Pseudomonas alkylphenolica
KEGG pathway palk00450
Organism: Pseudomonas alkylphenolica (Prokaryotes > Bacteria > other Gammaproteobacteria > Pseudomonas)
The steps and any description are KEGG's general ones. This genome's genes are matched to them by orthology.
Class: Metabolism > Metabolism of other amino acids

Reactions:
* Hydrogen selenide => Selenophosphoric acid. ATP + Hydrogen selenide + H2O <=> AMP + Selenophosphoric acid + Orthophosphate (R03595, EC 2.7.9.3). Catalysed by selenide, water dikinase: PSAKL28_43950.
* L-Seryl-tRNA(Sec) + Selenophosphoric acid => L-Selenocysteinyl-tRNA(Sec). L-Seryl-tRNA(Sec) + Selenophosphoric acid <=> L-Selenocysteinyl-tRNA(Sec) + Orthophosphate (R08219, EC 2.9.1.1). Catalysed by L-seryl-tRNA(Ser) seleniumtransferase: PSAKL28_05300.
* Selenate => Adenylyl selenate. ATP + Selenate <=> Diphosphate + Adenylyl selenate (R04929, EC 2.7.7.4). Catalysed by bifunctional enzyme CysN/CysC: PSAKL28_08940; sulfate adenylyltransferase subunit 2: PSAKL28_08930.
* Se-Methyl-L-selenocysteine => Methaneselenol. Se-Methyl-L-selenocysteine + H2O <=> Pyruvate + Ammonia + Methaneselenol (R09366, EC 4.4.1.1). Catalysed by cystathionine gamma-lyase: PSAKL28_29200.
* Selenohomocysteine => L-Selenomethionine. Selenohomocysteine + 5-Methyltetrahydropteroyltri-L-glutamate <=> L-Selenomethionine + Tetrahydropteroyltri-L-glutamate (R09365, EC 2.1.1.13, 2.1.1.14). Catalysed by 5-methyltetrahydrofolate--homocysteine methyltransferase: PSAKL28_28140; 5-methyltetrahydropteroyltriglutamate--homocysteine methyltransferase: PSAKL28_11220.
* L-Selenomethionine => Methaneselenol. L-Selenomethionine + H2O <=> Methaneselenol + Ammonia + 2-Oxobutanoate (R04770, EC 4.4.1.1, 4.4.1.11). Catalysed by cystathionine gamma-lyase: PSAKL28_29200; methionine-gamma-lyase: PSAKL28_08960.
* L-Selenomethionine => Selenomethionyl-tRNA(Met). ATP + L-Selenomethionine + tRNA(Met) <=> AMP + Diphosphate + Selenomethionyl-tRNA(Met) (R04773, EC 6.1.1.10). Catalysed by methionyl-tRNA synthetase: PSAKL28_11580.
